One CAZy family.
Activities in Family: UDP-Gal: β-1,4-galactosyltransferase (EC 2.4.1.-); UDP-Glc: β-1,4-glucosyltransferase (EC 2.4.1.-); UDP-ManNAc: β-N-acetyl-mannosaminyltransferase (EC 2.4.1.-); UDP-ManNAcA: β-N-acetyl mannosaminuronyltransferase (EC 2.4.1.-);
Mechanism: Inverting

Characterized enzymes:
UDP-ManNAc: α-GlcNAc-PP-C55 β-N-acetyl-mannosaminyltransferase (TagA;BSU3575), EC 2.4.1.- - Bacillus subtilis subsp. subtilis str. 168; GenBank AAA22844.1; UniProt A0A6M3ZH91, P27620
UDP-ManNAcA β-N-acetyl mannosaminuronic acid transferase (RffM;WecG;b3794), EC 2.4.1.- - Escherichia coli str. K-12 substr. MG1655; GenBank AAC76801.1; UniProt P27836
UDP-Gal: GlcNAc-pyrophosphate-lipid β-1,4-galactosyltransferase (WfeD), EC 2.4.1.- - Shigella boydii type 14; GenBank ACD37055.1; UniProt B5L3X1
UDP-ManNAc: α-GlcNAc-PP-Und β-1,4-N-acetylmannosyltransferase / teichoic acid glycosyltransferase (TarA; Thit_1850), EC 2.4.1.- - Thermoanaerobacter italicus Ab9; GenBank ADD03092.1; UniProt D3T4E0; PDB 5WB4, 5WFG, 7MPK, 7N41
UDP-Glc: (xanthan) α-Glc-PP-isoprenol β-1,4-glucosyltransferase (GumM), EC 2.4.1.- - Xanthomonas campestris B1459; GenBank AAA86381.1; UniProt Q56779

Name of this entry: GlycosylTransferase family GT26.